Non-phosphorylated Entner-Doudoroff pathway in Neobacillus drentensis JC05

Genome GCF_021560175.1 (Bacilli); 8 of 11 orthologous groups present.

- Gdh, Glucose 1-dehydrogenase (COG1063; EC 1.1.1.47): L1999_RS13995 (WP_235744100.1, 379 aa), L1999_RS26740 (WP_235741295.1, 378 aa)
- Gld, Glucose 1-dehydrogenase (COG2303; EC 1.1.5.9): L1999_RS15075 (WP_235739305.1, 524 aa), L1999_RS16190 (WP_235739490.1, 563 aa), L1999_RS27200 (WP_235741379.1, 569 aa), L1999_RS29295 (WP_235741726.1, 569 aa)
- GntF, Gluconate kinase (COG1070; EC 2.7.1.12): L1999_RS04405 (WP_235742465.1, 514 aa), L1999_RS05490 (WP_235742634.1, 491 aa), L1999_RS07030 (WP_235742892.1, 472 aa), L1999_RS24130 (WP_235740841.1, 532 aa), L1999_RS24430 (WP_235740892.1, 499 aa), L1999_RS27395 (WP_235741414.1, 519 aa)
- Gad, Gluconate dehydratase (COG4948; EC 4.2.1.39): L1999_RS01250 (WP_235741899.1, 370 aa), L1999_RS07215 (WP_235742929.1, 382 aa), L1999_RS23630 (WP_235740778.1, 368 aa), L1999_RS26390 (WP_235741231.1, 450 aa)
- CutA, Glyceraldehyde dehydrogenase large chain (COG1529; EC 1.2.99.8): L1999_RS11580 (WP_235744325.1, 755 aa)
- CutB, Glyceraldehyde dehydrogenase medium chain (COG1319; EC 1.2.99.8): L1999_RS11585 (WP_235743677.1, 279 aa)
- CutC, Glyceraldehyde dehydrogenase small chain (COG2080; EC 1.2.99.8): L1999_RS11590 (WP_235743678.1, 151 aa)
- GarK, Glycerate 2-kinase (COG1929; EC 2.7.1.165): L1999_RS24295 (WP_235740873.1, 380 aa), L1999_RS26385 (WP_235741230.1, 375 aa)
Not found in this genome: Gnl (COG3386), GntK (COG3265), GckA (COG2379)
